Cell Envelope Biosynthesis in Sphaerotilus natans subsp natans DSM 6575
Subsystem of EMBL GEMs Sphaerotilus natans subsp natans DSM 6575, a genome-scale metabolic model of Sphaerotilus natans subsp natans DSM 6575. It holds 119 reactions and 54 genes.
The model file names no subsystems; reactions are grouped by the subsystem or pathway that their identifiers have in BiGG, VMH, KEGG or MetaCyc, so a group may be only a fragment of its pathway.

1. 3-oxoacyl-[acyl-carrier-protein] reductase (n-C4:0) (3OAR40), EC 1.1.1.100
   Acetoacetyl-ACP + H+ + NADPH ⇌ (3R)-3-Hydroxyacyl-[acyl-carrier protein] + NADP+  (cytosol)
   Genes: WP_037477159.1 or WP_037481748.1 or WP_037484905.1

2. 3-hydroxyacyl-[acyl-carrier-protein] dehydratase (n-C4:0) (3HAD40), EC 4.2.1.58
   (3R)-3-Hydroxyacyl-[acyl-carrier protein] → But-2-enoyl-[acyl-carrier protein] + H2O  (cytosol)
   Genes: WP_037477782.1 or WP_081837968.1

3. Enoyl-[acyl-carrier-protein] reductase (NADH) (n-C4:0) (EAR40x), EC 2.3.1.-
   But-2-enoyl-[acyl-carrier protein] + H+ + NADH → Butyryl-ACP (n-C4:0ACP) + NAD+  (cytosol)
   Genes: WP_037483708.1 or WP_037484127.1 or WP_037484509.1

4. 3-oxoacyl-[acyl-carrier-protein] synthase (n-C6:0) (3OAS60), EC 2.3.1.86
   Butyryl-ACP (n-C4:0ACP) + H+ + Malonyl-[acyl-carrier protein] → 3-Oxohexanoyl-[acyl-carrier protein] + Acyl carrier protein + CO2  (cytosol)
   Genes: WP_037478788.1 or WP_037481744.1 or WP_037481752.1

5. 3-oxoacyl-[acyl-carrier-protein] reductase (n-C6:0) (3OAR60), EC 2.3.1.86
   3-Oxohexanoyl-[acyl-carrier protein] + H+ + NADPH ⇌ (R)-3-Hydroxyhexanoyl-[acyl-carrier protein] + NADP+  (cytosol)
   Genes: WP_037477159.1 or WP_037481748.1 or WP_037484905.1

6. 3-hydroxyacyl-[acyl-carrier-protein] dehydratase (n-C6:0) (3HAD60), EC 4.2.1.59
   (R)-3-Hydroxyhexanoyl-[acyl-carrier protein] → H2O + Trans-Hex-2-enoyl-[acyl-carrier protein]  (cytosol)
   Genes: WP_037477782.1 or WP_081837968.1

7. Enoyl-[acyl-carrier-protein] reductase (NADH) (n-C6:0) (EAR60x), EC 2.3.1.-
   H+ + NADH + Trans-Hex-2-enoyl-[acyl-carrier protein] → Hexanoyl-ACP (n-C6:0ACP) + NAD+  (cytosol)
   Genes: WP_037483708.1 or WP_037484127.1 or WP_037484509.1

8. 3-oxoacyl-[acyl-carrier-protein] synthase (n-C8:0) (3OAS80), EC 2.3.1.86
   H+ + Hexanoyl-ACP (n-C6:0ACP) + Malonyl-[acyl-carrier protein] → 3-Oxooctanoyl-[acyl-carrier protein] + Acyl carrier protein + CO2  (cytosol)
   Genes: WP_037478788.1 or WP_037481744.1 or WP_037481752.1

9. 3-oxoacyl-[acyl-carrier-protein] reductase (n-C8:0) (3OAR80), EC 2.3.1.86
   3-Oxooctanoyl-[acyl-carrier protein] + H+ + NADPH ⇌ (R)-3-Hydroxyoctanoyl-[acyl-carrier protein] + NADP+  (cytosol)
   Genes: WP_037477159.1 or WP_037481748.1 or WP_037484905.1

10. 3-hydroxyacyl-[acyl-carrier-protein] dehydratase (n-C8:0) (3HAD80), EC 4.2.1.59
   (R)-3-Hydroxyoctanoyl-[acyl-carrier protein] → H2O + Trans-Oct-2-enoyl-[acyl-carrier protein]  (cytosol)
   Genes: WP_037477782.1 or WP_081837968.1

11. Enoyl-[acyl-carrier-protein] reductase (NADH) (n-C8:0) (EAR80x), EC 2.3.1.-
   H+ + NADH + Trans-Oct-2-enoyl-[acyl-carrier protein] → NAD+ + Octanoyl-ACP (n-C8:0ACP)  (cytosol)
   Genes: WP_037483708.1 or WP_037484127.1 or WP_037484509.1

12. 3-oxoacyl-[acyl-carrier-protein] synthase (n-C10:0) (3OAS100), EC 2.3.1.86
   H+ + Malonyl-[acyl-carrier protein] + Octanoyl-ACP (n-C8:0ACP) → 3-Oxodecanoyl-[acyl-carrier protein] + Acyl carrier protein + CO2  (cytosol)
   Genes: WP_037478788.1 or WP_037481744.1 or WP_037481752.1

13. 3-oxoacyl-[acyl-carrier-protein] reductase (n-C10:0) (3OAR100), EC 2.3.1.86
   3-Oxodecanoyl-[acyl-carrier protein] + H+ + NADPH ⇌ (R)-3-Hydroxydecanoyl-[acyl-carrier protein] + NADP+  (cytosol)
   Genes: WP_037477159.1 or WP_037481748.1 or WP_037484905.1

14. 3-hydroxyacyl-[acyl-carrier-protein] dehydratase (n-C10:0) (3HAD100), EC 4.2.1.59
   (R)-3-Hydroxydecanoyl-[acyl-carrier protein] → H2O + Trans-Dec-2-enoyl-[acyl-carrier protein]  (cytosol)
   Genes: WP_037477782.1 or WP_081837968.1

15. Enoyl-[acyl-carrier-protein] reductase (NADH) (n-C10:0) (EAR100x), EC 2.3.1.-
   H+ + NADH + Trans-Dec-2-enoyl-[acyl-carrier protein] → Decanoyl-ACP (n-C10:0ACP) + NAD+  (cytosol)
   Genes: WP_037483708.1 or WP_037484127.1 or WP_037484509.1

16. 3-oxoacyl-[acyl-carrier-protein] synthase (n-C12:0) (3OAS120), EC 2.3.1.86
   Decanoyl-ACP (n-C10:0ACP) + H+ + Malonyl-[acyl-carrier protein] → 3-Oxododecanoyl-[acyl-carrier protein] + Acyl carrier protein + CO2  (cytosol)
   Genes: WP_037478788.1 or WP_037481744.1 or WP_037481752.1

17. 3-oxoacyl-[acyl-carrier-protein] reductase (n-C12:0) (3OAR120), EC 2.3.1.86
   3-Oxododecanoyl-[acyl-carrier protein] + H+ + NADPH ⇌ (R)-3-Hydroxydodecanoyl-[acyl-carrier protein] + NADP+  (cytosol)
   Genes: WP_037477159.1 or WP_037481748.1 or WP_037484905.1

18. 3-hydroxyacyl-[acyl-carrier-protein] dehydratase (n-C12:0) (3HAD120), EC 4.2.1.59
   (R)-3-Hydroxydodecanoyl-[acyl-carrier protein] → H2O + Trans-Dodec-2-enoyl-[acyl-carrier protein]  (cytosol)
   Genes: WP_037477782.1 or WP_081837968.1

19. Enoyl-[acyl-carrier-protein] reductase (NADH) (n-C12:0) (EAR120x), EC 2.3.1.-
   H+ + NADH + Trans-Dodec-2-enoyl-[acyl-carrier protein] → Dodecanoyl-ACP (n-C12:0ACP) + NAD+  (cytosol)
   Genes: WP_037483708.1 or WP_037484127.1 or WP_037484509.1

20. 3-oxoacyl-[acyl-carrier-protein] synthase (n-C14:0) (3OAS140), EC 2.3.1.86
   Dodecanoyl-ACP (n-C12:0ACP) + H+ + Malonyl-[acyl-carrier protein] → 3-Oxotetradecanoyl-[acyl-carrier protein] + Acyl carrier protein + CO2  (cytosol)
   Genes: WP_037478788.1 or WP_037481744.1 or WP_037481752.1

21. 3-oxoacyl-[acyl-carrier-protein] reductase (n-C14:0) (3OAR140), EC 2.3.1.86
   3-Oxotetradecanoyl-[acyl-carrier protein] + H+ + NADPH ⇌ (R)-3-Hydroxytetradecanoyl-[acyl-carrier protein] + NADP+  (cytosol)
   Genes: WP_037477159.1 or WP_037481748.1 or WP_037484905.1

22. 3-hydroxyacyl-[acyl-carrier-protein] dehydratase (n-C14:0) (3HAD140), EC 4.2.1.59
   (R)-3-Hydroxytetradecanoyl-[acyl-carrier protein] → H2O + Trans-Tetradec-2-enoyl-[acyl-carrier protein]  (cytosol)
   Genes: WP_037477782.1 or WP_081837968.1

23. Enoyl-[acyl-carrier-protein] reductase (NADH) (n-C14:0) (EAR140x), EC 2.3.1.-
   H+ + NADH + Trans-Tetradec-2-enoyl-[acyl-carrier protein] → Myristoyl-ACP (n-C14:0ACP) + NAD+  (cytosol)
   Genes: WP_037483708.1 or WP_037484127.1 or WP_037484509.1

24. 3-oxoacyl-[acyl-carrier-protein] synthase (n-C16:0) (3OAS160), EC 2.3.1.86
   H+ + Malonyl-[acyl-carrier protein] + Myristoyl-ACP (n-C14:0ACP) → 3-Oxohexadecanoyl-[acyl-carrier protein] + Acyl carrier protein + CO2  (cytosol)
   Genes: WP_037478788.1 or WP_037481744.1 or WP_037481752.1

25. 3-oxoacyl-[acyl-carrier-protein] reductase (n-C16:0) (3OAR160), EC 2.3.1.86
   3-Oxohexadecanoyl-[acyl-carrier protein] + H+ + NADPH ⇌ R-3-hydroxypalmitoyl-[acyl-carrier protein] + NADP+  (cytosol)
   Genes: WP_037477159.1 or WP_037481748.1 or WP_037484905.1

26. 3-hydroxyacyl-[acyl-carrier-protein] dehydratase (n-C16:0) (3HAD160), EC 4.2.1.59
   R-3-hydroxypalmitoyl-[acyl-carrier protein] → H2O + Trans-Hexadec-2-enoyl-[acyl-carrier protein]  (cytosol)
   Genes: WP_037477782.1 or WP_081837968.1

27. Enoyl-[acyl-carrier-protein] reductase (NADH) (n-C16:0) (EAR160x), EC 1.3.1.9
   H+ + NADH + Trans-Hexadec-2-enoyl-[acyl-carrier protein] → NAD+ + Palmitoyl-ACP (n-C16:0ACP)  (cytosol)
   Genes: WP_037483708.1 or WP_037484127.1 or WP_037484509.1

28. 3-oxoacyl-[acyl-carrier-protein] synthase (n-C18:0) (3OAS180), EC 2.3.1.41
   H+ + Malonyl-[acyl-carrier protein] + Palmitoyl-ACP (n-C16:0ACP) → 3-Oxooctadecanoyl-[acyl-carrier protein] + Acyl carrier protein + CO2  (cytosol)
   Genes: WP_037478788.1 or WP_037481744.1 or WP_037481752.1

29. 3-oxoacyl-[acyl-carrier-protein] reductase (n-C18:0) (3OAR180), EC 1.1.1.100
   3-Oxooctadecanoyl-[acyl-carrier protein] + H+ + NADPH ⇌ (R)-3-Hydroxyoctadecanoyl-[acyl-carrier protein] + NADP+  (cytosol)
   Genes: WP_037477159.1 or WP_037481748.1 or WP_037484905.1

30. 3-hydroxyacyl-[acyl-carrier-protein] dehydratase (n-C18:0) (3HAD180), EC 4.2.1.61
   (R)-3-Hydroxyoctadecanoyl-[acyl-carrier protein] → H2O + Trans-octadec-2-enoyl-[acyl-carrier protein]  (cytosol)
   Genes: WP_037477782.1 or WP_081837968.1

31. Enoyl-[acyl-carrier-protein] reductase (NADH) (n-C18:0) (EAR180x), EC 1.3.1.9
   H+ + NADH + Trans-octadec-2-enoyl-[acyl-carrier protein] → NAD+ + Octadecanoyl-ACP (n-C18:0ACP)  (cytosol)
   Genes: WP_037483708.1 or WP_037484127.1 or WP_037484509.1

32. Enoyl-[acyl-carrier-protein] reductase (NADPH) (n-C18:0) (EAR180y), EC 1.3.1.10
   H+ + NADPH + Trans-octadec-2-enoyl-[acyl-carrier protein] → NADP+ + Octadecanoyl-ACP (n-C18:0ACP)  (cytosol)
   Genes: WP_037484127.1 or WP_037484509.1

33. Acyl-[acyl-carrier-protein] synthetase (n-C14:0) (AACPS1), EC 6.2.1.20
   Acyl carrier protein + ATP + Tetradecanoate (n-C14:0) → AMP + Myristoyl-ACP (n-C14:0ACP) + Diphosphate  (cytosol)
   Genes: WP_037479654.1

34. Acyl-[acyl-carrier-protein] synthetase  (n-C14:1) (AACPS2), EC 6.2.1.20
   Acyl carrier protein + ATP + Tetradecenoate (n-C14:1) → AMP + Diphosphate + Cis-tetradec-7-enoyl-[acyl-carrier protein] (n-C14:1)  (cytosol)
   Genes: WP_037479654.1

35. 3-oxoacyl-[acyl-carrier-protein] synthase (n-C16:1) (3OAS161), EC 2.3.1.41
   H+ + Malonyl-[acyl-carrier protein] + Cis-tetradec-7-enoyl-[acyl-carrier protein] (n-C14:1) → 3-oxo-cis-palm-9-eoyl-[acyl-carrier protein] + Acyl carrier protein + CO2  (cytosol)
   Genes: WP_037478788.1 or WP_037481744.1 or WP_037481752.1

36. 3-oxoacyl-[acyl-carrier-protein] reductase (n-C16:1) (3OAR161), EC 1.1.1.100
   3-oxo-cis-palm-9-eoyl-[acyl-carrier protein] + H+ + NADPH → (R)-3-hydroxy-cis-palm-9-eoyl-[acyl-carrier protein] + NADP+  (cytosol)
   Genes: WP_037477159.1 or WP_037481748.1 or WP_037484905.1

37. 3-hydroxyacyl-[acyl-carrier-protein] dehydratase (n-C16:1) (3HAD161), EC 4.2.1.61
   (R)-3-hydroxy-cis-palm-9-eoyl-[acyl-carrier protein] → H2O + Trans-3-cis-9-palmitoleoyl-[acyl-carrier protein]  (cytosol)
   Genes: WP_037477782.1 or WP_081837968.1

38. Enoyl-[acyl-carrier-protein] reductase (NADH) (n-C16:1) (EAR161x), EC 1.3.1.9
   H+ + NADH + Trans-3-cis-9-palmitoleoyl-[acyl-carrier protein] → Cis-hexadec-9-enoyl-[acyl-carrier protein] (n-C16:1) + NAD+  (cytosol)
   Genes: WP_037483708.1 or WP_037484127.1 or WP_037484509.1

39. 3-oxoacyl-[acyl-carrier-protein] synthase (n-C18:1) (3OAS181), EC 2.3.1.179
   H+ + Cis-hexadec-9-enoyl-[acyl-carrier protein] (n-C16:1) + Malonyl-[acyl-carrier protein] → 3-oxo-cis-vacc-11-enoyl-[acyl-carrier protein] + Acyl carrier protein + CO2  (cytosol)
   Genes: WP_037478788.1 or WP_037481744.1 or WP_037481752.1

40. 3-oxoacyl-[acyl-carrier-protein] reductase (n-C18:1) (3OAR181), EC 1.1.1.100
   3-oxo-cis-vacc-11-enoyl-[acyl-carrier protein] + H+ + NADPH → (R)-3-hydroxy-cis-vacc-11-enoyl-[acyl-carrier protein] + NADP+  (cytosol)
   Genes: WP_037477159.1 or WP_037481748.1 or WP_037484905.1

41. 3-hydroxyacyl-[acyl-carrier-protein] dehydratase (n-C18:1) (3HAD181), EC 4.2.1.61
   (R)-3-hydroxy-cis-vacc-11-enoyl-[acyl-carrier protein] → H2O + Trans-3-cis-11-vacceoyl-[acyl-carrier protein]  (cytosol)
   Genes: WP_037477782.1 or WP_081837968.1

42. Enoyl-[acyl-carrier-protein] reductase (NADH) (n-C18:1) (EAR181x), EC 1.3.1.9
   H+ + NADH + Trans-3-cis-11-vacceoyl-[acyl-carrier protein] → NAD+ + Cis-octadec-11-enoyl-[acyl-carrier protein] (n-C18:1)  (cytosol)
   Genes: WP_037483708.1 or WP_037484127.1 or WP_037484509.1

43. Enoyl-[acyl-carrier-protein] reductase (NADPH) (n-C18:1) (EAR181y), EC 1.3.1.10
   H+ + NADPH + Trans-3-cis-11-vacceoyl-[acyl-carrier protein] → NADP+ + Cis-octadec-11-enoyl-[acyl-carrier protein] (n-C18:1)  (cytosol)
   Genes: WP_037484127.1 or WP_037484509.1

44. Acyl-[acyl-carrier-protein] synthetase  (n-C16:0) (AACPS3), EC 6.2.1.20
   Acyl carrier protein + ATP + Hexadecanoate (n-C16:0) → AMP + Palmitoyl-ACP (n-C16:0ACP) + Diphosphate  (cytosol)
   Genes: WP_037479654.1

45. Acyl-[acyl-carrier-protein] synthetase  (n-C16:1) (AACPS4)
   Acyl carrier protein + ATP + Hexadecenoate (n-C16:1) → AMP + Cis-hexadec-9-enoyl-[acyl-carrier protein] (n-C16:1) + Diphosphate  (cytosol)
   Genes: WP_037479654.1

46. Acyl-[acyl-carrier-protein] synthetase  (n-C18:1) (AACPS5)
   Acyl carrier protein + ATP + Octadecenoate (n-C18:1) → AMP + Cis-octadec-11-enoyl-[acyl-carrier protein] (n-C18:1) + Diphosphate  (cytosol)
   Genes: WP_037479654.1

47. Acyl-[acyl-carrier-protein] synthetase  (n-C18:0) (AACPS6), EC 6.2.1.20
   Acyl carrier protein + ATP + Octadecanoate (n-C18:0) → AMP + Octadecanoyl-ACP (n-C18:0ACP) + Diphosphate  (cytosol)
   Genes: WP_037479654.1

48. Acyl-[acyl-carrier-protein] synthetase  (n-C12:0) (AACPS7), EC 6.2.1.
   Acyl carrier protein + ATP + Dodecanoate (n-C12:0) → AMP + Dodecanoyl-ACP (n-C12:0ACP) + Diphosphate  (cytosol)
   Genes: WP_037479654.1

49. Acyl-[acyl-carrier-protein] synthetase  (n-C10:0) (AACPS8), EC 6.2.1.20
   Acyl carrier protein + ATP + Decanoate (n-C10:0) → AMP + Decanoyl-ACP (n-C10:0ACP) + Diphosphate  (cytosol)
   Genes: WP_037479654.1

50. Fatty-acyl-ACP hydrolase (FA100ACPHi), EC 3.1.2.21
   Decanoyl-ACP (n-C10:0ACP) + H2O → Acyl carrier protein + Decanoate (n-C10:0) + H+  (cytosol)

51. Acyl-[acyl-carrier-protein] synthetase  (n-C8:0) (AACPS9), EC 6.2.1.
   Acyl carrier protein + ATP + Octanoate (n-C8:0) → AMP + Octanoyl-ACP (n-C8:0ACP) + Diphosphate  (cytosol)
   Genes: WP_037479654.1

52. Fatty-acyl-ACP hydrolase (FA80ACPHi), EC 3.1.2.21
   H2O + Octanoyl-ACP (n-C8:0ACP) → Acyl carrier protein + H+ + Octanoate (n-C8:0)  (cytosol)

53. Enoyl-[acyl-carrier-protein] reductase (NADPH) (n-C16:1) (EAR161y), EC 1.3.1.10
   H+ + NADPH + Trans-3-cis-9-palmitoleoyl-[acyl-carrier protein] → Cis-hexadec-9-enoyl-[acyl-carrier protein] (n-C16:1) + NADP+  (cytosol)
   Genes: WP_037484127.1 or WP_037484509.1

54. Enoyl-[acyl-carrier-protein] reductase (NADPH) (n-C16:0) (EAR160y), EC 1.3.1.10
   H+ + NADPH + Trans-Hexadec-2-enoyl-[acyl-carrier protein] → NADP+ + Palmitoyl-ACP (n-C16:0ACP)  (cytosol)
   Genes: WP_037484127.1 or WP_037484509.1

55. Enoyl-[acyl-carrier-protein] reductase (NADPH) (n-C14:0) (EAR140y), EC 2.3.1.86
   H+ + NADPH + Trans-Tetradec-2-enoyl-[acyl-carrier protein] → Myristoyl-ACP (n-C14:0ACP) + NADP+  (cytosol)
   Genes: WP_037484127.1 or WP_037484509.1

56. Enoyl-[acyl-carrier-protein] reductase (NADPH) (n-C12:0) (EAR120y), EC 2.3.1.86
   H+ + NADPH + Trans-Dodec-2-enoyl-[acyl-carrier protein] → Dodecanoyl-ACP (n-C12:0ACP) + NADP+  (cytosol)
   Genes: WP_037484127.1 or WP_037484509.1

57. Enoyl-[acyl-carrier-protein] reductase (NADPH) (n-C10:0) (EAR100y), EC 2.3.1.86
   H+ + NADPH + Trans-Dec-2-enoyl-[acyl-carrier protein] → Decanoyl-ACP (n-C10:0ACP) + NADP+  (cytosol)
   Genes: WP_037484127.1 or WP_037484509.1

58. Trans-2-decenoyl-ACP isomerase (T2DECAI)
   Trans-Dec-2-enoyl-[acyl-carrier protein] ⇌ Cis-dec-3-enoyl-[acyl-carrier protein] (n-C10:1)  (cytosol)
   Genes: WP_081837968.1

59. 3-oxoacyl-[acyl-carrier-protein] synthase (n-C12:1) (3OAS121), EC 2.3.1.41
   Cis-dec-3-enoyl-[acyl-carrier protein] (n-C10:1) + H+ + Malonyl-[acyl-carrier protein] → 3-oxo-cis-dodec-5-enoyl-[acyl-carrier protein] + Acyl carrier protein + CO2  (cytosol)
   Genes: WP_037478788.1 or WP_037481744.1 or WP_037481752.1

60. 3-oxoacyl-[acyl-carrier-protein] reductase (n-C12:1) (3OAR121), EC 1.1.1.100
   3-oxo-cis-dodec-5-enoyl-[acyl-carrier protein] + H+ + NADPH → (R)-3-hydroxy-cis-dodec-5-enoyl-[acyl-carrier protein] + NADP+  (cytosol)
   Genes: WP_037477159.1 or WP_037481748.1 or WP_037484905.1

61. 3-hydroxyacyl-[acyl-carrier-protein] dehydratase (n-C12:1) (3HAD121), EC 4.2.1.61
   (R)-3-hydroxy-cis-dodec-5-enoyl-[acyl-carrier protein] → H2O + Trans-3-cis-5-dodecenoyl-[acyl-carrier protein]  (cytosol)
   Genes: WP_037477782.1 or WP_081837968.1

62. Enoyl-[acyl-carrier-protein] reductase (NADH) (n-C12:1) (EAR121x), EC 1.3.1.9
   H+ + NADH + Trans-3-cis-5-dodecenoyl-[acyl-carrier protein] → Cis-dodec-5-enoyl-[acyl-carrier protein] (n-C12:1) + NAD+  (cytosol)
   Genes: WP_037483708.1 or WP_037484127.1 or WP_037484509.1

63. 3-oxoacyl-[acyl-carrier-protein] synthase (n-C14:1) (3OAS141), EC 2.3.1.41
   Cis-dodec-5-enoyl-[acyl-carrier protein] (n-C12:1) + H+ + Malonyl-[acyl-carrier protein] → 3-oxo-cis-myristol-7-eoyl-[acyl-carrier protein] + Acyl carrier protein + CO2  (cytosol)
   Genes: WP_037478788.1 or WP_037481744.1 or WP_037481752.1

64. 3-oxoacyl-[acyl-carrier-protein] reductase (n-C14:1) (3OAR141), EC 1.1.1.100
   3-oxo-cis-myristol-7-eoyl-[acyl-carrier protein] + H+ + NADPH → (R)-3-hydroxy-cis-myristol-7-eoyl-[acyl-carrier protein] + NADP+  (cytosol)
   Genes: WP_037477159.1 or WP_037481748.1 or WP_037484905.1

65. 3-hydroxyacyl-[acyl-carrier-protein] dehydratase (n-C14:1) (3HAD141), EC 4.2.1.61
   (R)-3-hydroxy-cis-myristol-7-eoyl-[acyl-carrier protein] → H2O + Trans-3-cis-7-myristoleoyl-[acyl-carrier protein]  (cytosol)
   Genes: WP_037477782.1 or WP_081837968.1

66. Enoyl-[acyl-carrier-protein] reductase (NADH) (n-C14:1) (EAR141x), EC 1.3.1.9
   H+ + NADH + Trans-3-cis-7-myristoleoyl-[acyl-carrier protein] → NAD+ + Cis-tetradec-7-enoyl-[acyl-carrier protein] (n-C14:1)  (cytosol)
   Genes: WP_037483708.1 or WP_037484127.1 or WP_037484509.1

67. Enoyl-[acyl-carrier-protein] reductase (NADPH) (n-C14:1) (EAR141y), EC 1.3.1.10
   H+ + NADPH + Trans-3-cis-7-myristoleoyl-[acyl-carrier protein] → NADP+ + Cis-tetradec-7-enoyl-[acyl-carrier protein] (n-C14:1)  (cytosol)
   Genes: WP_037484127.1 or WP_037484509.1

68. Enoyl-[acyl-carrier-protein] reductase (NADPH) (n-C12:1) (EAR121y), EC 1.3.1.10
   H+ + NADPH + Trans-3-cis-5-dodecenoyl-[acyl-carrier protein] → Cis-dodec-5-enoyl-[acyl-carrier protein] (n-C12:1) + NADP+  (cytosol)
   Genes: WP_037484127.1 or WP_037484509.1

69. Enoyl-[acyl-carrier-protein] reductase (NADPH) (n-C8:0) (EAR80y), EC 2.3.1.86
   H+ + NADPH + Trans-Oct-2-enoyl-[acyl-carrier protein] → NADP+ + Octanoyl-ACP (n-C8:0ACP)  (cytosol)
   Genes: WP_037484127.1 or WP_037484509.1

70. Enoyl-[acyl-carrier-protein] reductase (NADPH) (n-C6:0) (EAR60y), EC 2.3.1.86
   H+ + NADPH + Trans-Hex-2-enoyl-[acyl-carrier protein] → Hexanoyl-ACP (n-C6:0ACP) + NADP+  (cytosol)
   Genes: WP_037484127.1 or WP_037484509.1

71. Enoyl-[acyl-carrier-protein] reductase (NADPH) (n-C4:0) (EAR40y), EC 2.3.1.86
   But-2-enoyl-[acyl-carrier protein] + H+ + NADPH → Butyryl-ACP (n-C4:0ACP) + NADP+  (cytosol)
   Genes: WP_037484127.1 or WP_037484509.1

72. D-alanine-D-alanine ligase (reversible) (ALAALAr), EC 6.3.2.4
   2 D-Alanine + ATP ⇌ ADP + D-Alanyl-D-alanine + H+ + Phosphate  (cytosol)
   Genes: WP_037480291.1

73. UDP-N-acetylmuramoyl-L-alanyl-D-glutamyl-meso-2,6-diaminopimeloyl-D-alanyl-D-alanine synthetase (UGMDDS), EC 6.3.2.10
   D-Alanyl-D-alanine + ATP + UDP-N-acetylmuramoyl-L-alanyl-D-gamma-glutamyl-meso-2,6-diaminopimelate → ADP + H+ + Phosphate + UDP-N-acetylmuramoyl-L-alanyl-D-glutamyl-meso-2,6-diaminopimeloyl-D-alanyl-D-alanine  (cytosol)
   Genes: WP_076458938.1

74. Phospho-N-acetylmuramoyl-pentapeptide-transferase (meso-2,6-diaminopimelate) (PAPPT3), EC 2.7.8.13
   Undecaprenyl phosphate + UDP-N-acetylmuramoyl-L-alanyl-D-glutamyl-meso-2,6-diaminopimeloyl-D-alanyl-D-alanine → Undecaprenyl-diphospho-N-acetylmuramoyl-L-alanyl-D-glutamyl-meso-2,6-diaminopimeloyl-D-alanyl-D-alanine + UMP  (cytosol)
   Genes: WP_037480300.1

75. UDP-N-acetylglucosamine-N-acetylmuramyl-(pentapeptide)pyrophosphoryl-undecaprenol N-acetylglucosamine transferase (UAGPT3), EC 2.4.1.227
   UDP-N-acetyl-D-glucosamine + Undecaprenyl-diphospho-N-acetylmuramoyl-L-alanyl-D-glutamyl-meso-2,6-diaminopimeloyl-D-alanyl-D-alanine → H+ + Undecaprenyl-diphospho-N-acetylmuramoyl-(N-acetylglucosamine)-L-ala-D-glu-meso-2,6-diaminopimeloyl-D-ala-D-ala + UDP  (cytosol)
   Genes: WP_037480294.1

76. Ethanolamine ammonia-lyase (ETHAAL), EC 4.3.1.7
   Ethanolamine → Acetaldehyde + Ammonium  (cytosol)
   Genes: WP_037483431.1 and WP_051632067.1

77. Fatty-acid-CoA ligase (decanoate transport via vectoral Co-A coupling) (FACOAL100t2pp)
   ATP [cytosol] + CoA [cytosol] + Decanoate (n-C10:0) [periplasm] + H+ [periplasm] → AMP [cytosol] + Decanoyl-CoA (n-C10:0CoA) [cytosol] + H+ [cytosol] + Diphosphate [cytosol]
   Genes: WP_037478154.1 or WP_037478894.1 or WP_037481613.1 or WP_051632290.1

78. Fatty-acid-CoA ligase (dodecanoate transport via vectoral Co-A coupling) (FACOAL120t2pp)
   ATP [cytosol] + CoA [cytosol] + Dodecanoate (n-C12:0) [periplasm] + H+ [periplasm] → AMP [cytosol] + Dodecanoyl-CoA (n-C12:0CoA) [cytosol] + H+ [cytosol] + Diphosphate [cytosol]
   Genes: WP_037478154.1 or WP_037478894.1 or WP_037481613.1 or WP_051632290.1

79. Fatty-acid-CoA ligase (tetradecanoate transport via vectoral Co-A coupling) (FACOAL140t2pp)
   ATP [cytosol] + CoA [cytosol] + H+ [periplasm] + Tetradecanoate (n-C14:0) [periplasm] → AMP [cytosol] + H+ [cytosol] + Diphosphate [cytosol] + Tetradecanoyl-CoA (n-C14:0CoA) [cytosol]
   Genes: WP_037478154.1 or WP_037478894.1 or WP_037481613.1 or WP_051632290.1

80. Fatty-acid-CoA thioesterase (tetradecanoate) (FACOAE140), EC 3.1.2.2
   H2O + Tetradecanoyl-CoA (n-C14:0CoA) → CoA + H+ + Tetradecanoate (n-C14:0)  (cytosol)
   Genes: WP_037478688.1

81. Fatty-acid-CoA ligase (tetradecenoate transport via vectoral Co-A coupling) (FACOAL141t2pp)
   ATP [cytosol] + CoA [cytosol] + H+ [periplasm] + Tetradecenoate (n-C14:1) [periplasm] → AMP [cytosol] + H+ [cytosol] + Diphosphate [cytosol] + Tetradecenoyl-CoA (n-C14:1CoA) [cytosol]
   Genes: WP_037478154.1 or WP_037478894.1 or WP_037481613.1

82. Fatty-acid-CoA ligase (hexadecanoate transport via vectoral Co-A coupling) (FACOAL160t2pp)
   ATP [cytosol] + CoA [cytosol] + H+ [periplasm] + Hexadecanoate (n-C16:0) [periplasm] → AMP [cytosol] + H+ [cytosol] + Palmitoyl-CoA (n-C16:0CoA) [cytosol] + Diphosphate [cytosol]
   Genes: WP_037478154.1 or WP_037478894.1 or WP_037481613.1 or WP_051632290.1

83. Fatty-acid-CoA thioesterase (hexadecanoate) (FACOAE160), EC 3.1.2.22
   H2O + Palmitoyl-CoA (n-C16:0CoA) → CoA + H+ + Hexadecanoate (n-C16:0)  (cytosol)
   Genes: WP_037478688.1

84. Fatty-acid-CoA ligase (hexadecenoate transport via vectoral Co-A coupling) (FACOAL161t2pp)
   ATP [cytosol] + CoA [cytosol] + H+ [periplasm] + Hexadecenoate (n-C16:1) [periplasm] → AMP [cytosol] + H+ [cytosol] + Hexadecenoyl-CoA (n-C16:1CoA) [cytosol] + Diphosphate [cytosol]
   Genes: WP_037478154.1 or WP_037478894.1 or WP_037481613.1

85. Fatty-acid-CoA thioesterase (hexadecenoate) (FACOAE161)
   H2O + Hexadecenoyl-CoA (n-C16:1CoA) → CoA + H+ + Hexadecenoate (n-C16:1)  (cytosol)
   Genes: WP_037478688.1

86. Fatty-acid-CoA ligase (octadecanoate transport via vectoral Co-A coupling) (FACOAL180t2pp)
   ATP [cytosol] + CoA [cytosol] + H+ [periplasm] + Octadecanoate (n-C18:0) [periplasm] → AMP [cytosol] + H+ [cytosol] + Diphosphate [cytosol] + Stearoyl-CoA (n-C18:0CoA) [cytosol]
   Genes: WP_037478154.1 or WP_037478894.1 or WP_037481613.1

87. Fatty-acid-CoA ligase (octadecenoate transport via vectoral Co-A coupling) (FACOAL181t2pp)
   ATP [cytosol] + CoA [cytosol] + H+ [periplasm] + Octadecenoate (n-C18:1) [periplasm] → AMP [cytosol] + H+ [cytosol] + Octadecenoyl-CoA (n-C18:1CoA) [cytosol] + Diphosphate [cytosol]
   Genes: WP_037478154.1 or WP_037478894.1 or WP_037481613.1

88. Fatty-acid-CoA ligase (hexanoate transport via vectoral Co-A coupling) (FACOAL60t2pp)
   ATP [cytosol] + CoA [cytosol] + H+ [periplasm] + Hexanoate (n-C6:0) [periplasm] → AMP [cytosol] + H+ [cytosol] + Hexanoyl-CoA (n-C6:0CoA) [cytosol] + Diphosphate [cytosol]
   Genes: WP_037478154.1 or WP_037478894.1 or WP_037481613.1 or WP_051632290.1

89. Fatty-acid-CoA ligase (octanoate transport via vectoral Co-A coupling) (FACOAL80t2pp)
   ATP [cytosol] + CoA [cytosol] + H+ [periplasm] + Octanoate (n-C8:0) [periplasm] → AMP [cytosol] + H+ [cytosol] + Octanoyl-CoA (n-C8:0CoA) [cytosol] + Diphosphate [cytosol]
   Genes: WP_037478154.1 or WP_037478894.1 or WP_037481613.1 or WP_051632290.1

90. Glucosamine-1-phosphate N-acetyltransferase (G1PACT), EC 2.3.1.157
   Acetyl-CoA + D-Glucosamine 1-phosphate → N-Acetyl-D-glucosamine 1-phosphate + CoA + H+  (cytosol)
   Genes: WP_037479921.1 or WP_037481281.1 or WP_037484823.1

91. UDP-N-acetylglucosamine diphosphorylase (UAGDP), EC 2.7.7.23
   N-Acetyl-D-glucosamine 1-phosphate + H+ + UTP → Diphosphate + UDP-N-acetyl-D-glucosamine  (cytosol)
   Genes: WP_037479921.1 or WP_037481281.1 or WP_037484823.1

92. UDP-N-acetylglucosamine 1-carboxyvinyltransferase (UAGCVT), EC 2.5.1.7
   Phosphoenolpyruvate + UDP-N-acetyl-D-glucosamine → Phosphate + UDP-N-acetyl-3-O-(1-carboxyvinyl)-D-glucosamine  (cytosol)
   Genes: WP_037483213.1

93. UDP-N-acetylenolpyruvoylglucosamine reductase (UAPGR), EC 1.3.1.98
   H+ + NADPH + UDP-N-acetyl-3-O-(1-carboxyvinyl)-D-glucosamine → NADP+ + UDP-N-acetylmuramate  (cytosol)
   Genes: WP_037479712.1

94. UDP-N-acetylmuramoyl-L-alanine synthetase (UAMAS), EC 6.3.2.8
   L-Alanine + ATP + UDP-N-acetylmuramate → ADP + H+ + Phosphate + UDP-N-acetylmuramoyl-L-alanine  (cytosol)
   Genes: WP_037480292.1

95. UDP-N-acetylmuramoyl-L-alanyl-D-glutamate synthetase (UAMAGS), EC 6.3.2.9
   ATP + D-Glutamate + UDP-N-acetylmuramoyl-L-alanine → ADP + H+ + Phosphate + UDP-N-acetylmuramoyl-L-alanyl-D-glutamate  (cytosol)
   Genes: WP_081838038.1

96. UDP-N-acetylmuramoyl-L-alanyl-D-glutamyl-meso-2,6-diaminopimelate synthetase (UAAGDS), EC 6.3.2.13
   Meso-2,6-Diaminoheptanedioate + ATP + UDP-N-acetylmuramoyl-L-alanyl-D-glutamate → ADP + H+ + Phosphate + UDP-N-acetylmuramoyl-L-alanyl-D-gamma-glutamyl-meso-2,6-diaminopimelate  (cytosol)
   Genes: WP_051631778.1

97. Alpha-D-glucose cytidylyltransferase (G1PCTYT), EC 2.7.7.33
   CTP + D-Glucose 1-phosphate + H+ ⇌ Diphosphate + CDP-glucose  (cytosol)
   Genes: WP_037484091.1

98. CDP glucose 4 6 dehydratase (CDPGLC46DH), EC 4.2.1.45
   CDP-glucose → H2O + CDP-4-dehydro-6-deoxy-D-glucose  (cytosol)

99. CDP 4 dehydro 6 deoxyglucose reductase (CDP4D6DGLCRx)
   H+ + NADH + CDP-4-dehydro-6-deoxy-D-glucose → H2O + NAD+ + CDP-4-dehydro-3-6-dideoxy-D-glucose  (cytosol)

100. CDP abequose synthase (CDPABEQS)
   H+ + NADH + CDP-4-dehydro-3-6-dideoxy-D-glucose → NAD+ + CDP-abequose  (cytosol)

101. Abequosyl transferase (UDCPAT)
   CDP-abequose + Undecaprenyl diphosphate galactose-rhamnose-mannose → CDP + H+ + Undecaprenyl diphosphate galactose-rhamnose-mannose-abequose  (cytosol)

102. O-antigen Acetyl-Transferase (OACT)
   Acetyl-CoA + Undecaprenyl diphosphate galactose-rhamnose-mannose-abequose → CoA + Undecaprenyl diphosphate galactose-rhamnose-mannose-abequose-acetyl  (cytosol)

103. Glucose-1-phosphate thymidylyltransferase (G1PTT), EC 2.7.7.24
   DTTP + D-Glucose 1-phosphate + H+ → DTDPglucose + Diphosphate  (cytosol)
   Genes: WP_037482908.1 or WP_037484091.1 or WP_037485007.1

104. DTDPglucose 4,6-dehydratase (TDPGDH), EC 4.2.1.46
   DTDPglucose → DTDP-4-dehydro-6-deoxy-D-glucose + H2O  (cytosol)
   Genes: WP_037482777.1 or WP_037484090.1

105. DTDP-4-dehydrorhamnose 3,5-epimerase (TDPDRE), EC 5.1.3.13
   DTDP-4-dehydro-6-deoxy-D-glucose → DTDP-4-dehydro-6-deoxy-L-mannose  (cytosol)
   Genes: WP_037482909.1 or WP_051632135.1

106. DTDP-4-dehydrorhamnose reductase (TDPDRR), EC 1.1.1.133
   DTDP-4-dehydro-6-deoxy-L-mannose + H+ + NADPH → DTDP-L-rhamnose + NADP+  (cytosol)
   Genes: WP_037485010.1 or WP_081838161.1

107. Rhamnosyl transferase (UDCPRT)
   DTDP-L-rhamnose + Undecaprenyl diphosphate galactose → DTDP + H+ + Undecaprenyl diphosphate galactose-rhamnose  (cytosol)

108. Mannosyl transferase (UDCPMT)
   GDP-D-mannose + Undecaprenyl diphosphate galactose-rhamnose → GDP + H+ + Undecaprenyl diphosphate galactose-rhamnose-mannose  (cytosol)

109. UTP-glucose-1-phosphate uridylyltransferase (irreversible) (GALUi), EC 2.7.7.9
   D-Glucose 1-phosphate + H+ + UTP → Diphosphate + UDPglucose  (cytosol)
   Genes: WP_037477589.1 or WP_037479227.1

110. UDPglucose 6-dehydrogenase (UDPGD), EC 1.1.1.22
   H2O + 2 NAD+ + UDPglucose → 3 H+ + 2 NADH + UDP-D-glucuronate  (cytosol)
   Genes: WP_037478467.1

111. Glutamine-fructose-6-phosphate transaminase (GF6PTA), EC 2.6.1.16
   D-Fructose 6-phosphate + L-Glutamine → D-Glucosamine 6-phosphate + L-Glutamate  (cytosol)
   Genes: WP_037479929.1 or WP_051631389.1

112. Phosphoglucosamine mutase (PGAMT), EC 5.4.2.10
   D-Glucosamine 1-phosphate ⇌ D-Glucosamine 6-phosphate  (cytosol)
   Genes: WP_037477720.1

113. Glutamate racemase (GLUR), EC 5.1.1.3
   D-Glutamate ⇌ L-Glutamate  (cytosol)
   Genes: WP_037477669.1

114. Mannose-1-phosphate guanylyltransferase (GDP) (MAN1PT2), EC 2.7.7.22
   GDP + H+ + D-Mannose 1-phosphate → GDP-D-mannose + Phosphate  (cytosol)
   Genes: WP_037481778.1 or WP_081838211.1

115. GDP-mannose mannosyl hydrolase (GDPMNH)
   GDP-D-mannose + H2O → GDP + H+ + D-Mannose  (cytosol)
   Genes: WP_051631723.1

116. Myo-inositol 1-phosphatase (MI1PP), EC 3.1.3.25
   H2O + 1D-myo-Inositol 1-phosphate → Myo-Inositol + Phosphate  (cytosol)
   Genes: WP_051632263.1

117. Undecaprenyl-diphosphatase (UDCPDP)
   H2O + Undecaprenyl diphosphate → H+ + Phosphate + Undecaprenyl phosphate  (cytosol)
   Genes: WP_037483741.1

118. Undecaprenol-phosphate galactosephosphotransferase (UDCPGT)
   2 H+ + Undecaprenyl phosphate + UDPgalactose → UMP + Undecaprenyl diphosphate galactose  (cytosol)

119. Undecaprenyl phosphate 4-amino-4-deoxy L-arabinose synthase (UPLA4NT)
   Undecaprenyl phosphate + Uridine 5''-diphospho-{beta}-4-deoxy-4-amino-L-arabinose → Undecaprenyl phosphate-4-amino-4-deoxy-L-arabinose + UDP  (cytosol)
   Genes: WP_037485744.1 or WP_051631562.1

Genes: WP_037477782.1, WP_081837968.1, WP_037477159.1, WP_037481748.1, WP_037484905.1, WP_037478788.1, WP_037481744.1, WP_037481752.1, WP_037479654.1, WP_037480291.1, WP_037483708.1, WP_037484127.1, WP_037484509.1, WP_037483431.1, WP_051632067.1, WP_037478688.1, WP_037478154.1, WP_037478894.1, WP_037481613.1, WP_051632290.1, WP_037479921.1, WP_037481281.1, WP_037484823.1, WP_037484091.1, WP_037482908.1, WP_037485007.1, WP_037477589.1, WP_037479227.1, WP_051631723.1, WP_037479929.1, WP_051631389.1, WP_037477669.1, WP_037481778.1, WP_081838211.1, WP_051632263.1, WP_037480300.1, WP_037477720.1, WP_037482909.1, WP_051632135.1, WP_037485010.1, WP_081838161.1, WP_037482777.1, WP_037484090.1, WP_051631778.1, WP_037483213.1, WP_037480294.1, WP_081838038.1, WP_037480292.1, WP_037479712.1, WP_037483741.1, WP_037478467.1, WP_076458938.1, WP_037485744.1, WP_051631562.1